1-deoxy-D-xylulose 5-phosphate biosynthesis in Pseudoxanthomonas composti

Class: Metabolic intermediate biosynthesis. Proteins placed by automatic annotation (unreviewed entries).

Sub-pathway: 1-deoxy-D-xylulose 5-phosphate from D-glyceraldehyde 3-phosphate and pyruvate
Step 1 of 1: 1-deoxy-D-xylulose-5-phosphate synthase (EC 2.2.1.7). Genes: dxs (EPA99_01270, A0A4Q1JYP0)
  D-glyceraldehyde 3-phosphate + pyruvate + H(+) = 1-deoxy-D-xylulose 5-phosphate + CO2 [RHEA:12605]
